# Carbohydrate metabolism > starch metabolism > degradation > hydrolysis and phosphorolysis > amylase activities

Organism: Calamus simplicifolius
Source: MapMan bin assignment (PLAZA 5.0)

Carbohydrate metabolism > starch metabolism > degradation > hydrolysis and phosphorolysis > amylase activities > alpha amylase (11):
CALSI_Maker00004868, CALSI_Maker00006285, CALSI_Maker00008914, CALSI_Maker00008923, CALSI_Maker00008925, CALSI_Maker00016709, CALSI_Maker00016712, CALSI_Maker00016733, CALSI_Maker00017490, CALSI_Maker00019260, CALSI_Maker00046542

Carbohydrate metabolism > starch metabolism > degradation > hydrolysis and phosphorolysis > amylase activities > beta amylase (3):
CALSI_Maker00000515, CALSI_Maker00035515, CALSI_Maker00035952

Identifier: 3.2.3.3.1
Parent bin: Carbohydrate metabolism > starch metabolism > degradation > hydrolysis and phosphorolysis
Child terms with annotated genes: Carbohydrate metabolism > starch metabolism > degradation > hydrolysis and phosphorolysis > amylase activities > alpha amylase (11); Carbohydrate metabolism > starch metabolism > degradation > hydrolysis and phosphorolysis > amylase activities > beta amylase (3)
